One subsystem of EMBL GEMs Alicyclobacillus herbarius DSM 13609, a genome-scale metabolic model of Alicyclobacillus herbarius DSM 13609: 7 reactions and 10 genes.
The model file names no subsystems; reactions are grouped by the subsystem or pathway that their identifiers have in BiGG, VMH, KEGG or MetaCyc, so a group may be only a fragment of its pathway.

1. Gamma-hydroxybutyrate dehydrogenase (NADPH), EC 1.1.1.-, 1.1.1.
   H+ + NADPH + Succinic semialdehyde <=> Gamma-hydroxybutyrate + NADP+  (cytosol)
   Genes: WP_051343867.1

2. 3-oxoacid CoA-transferase (Succinyl-CoA: 4-hydroxybutanoate)
   Gamma-hydroxybutyrate + Succinyl-CoA <=> Succinate + 4-Hydroxybutanoyl-CoA  (cytosol)
   Genes: WP_026960960.1

3. Isobutyryl-CoA mutase, EC 5.4.99.13
   Butanoyl-CoA <=> Isobutyryl-CoA  (cytosol)

4. Inositol 2-dehydrogenase, EC 1.1.1.18
   Myo-Inositol + NAD+ => H+ + NADH + 2-Inosose  (cytosol)
   Genes: WP_026961423.1 or WP_026962590.1 or WP_026962609.1 or WP_026962855.1

5. 3-oxoacid CoA-transferase (Succinyl-CoA: acetoacetate), EC 2.8.3.5
   Acetoacetate + Succinyl-CoA => Acetoacetyl-CoA + Succinate  (cytosol)
   Genes: WP_026960960.1 or WP_026961206.1 or (WP_026961185.1 and WP_026961207.1) or (WP_026961206.1 and WP_026961207.1)

6. Pyruvate,phosphate dikinase., EC 2.7.9.1
   ATP + Phosphate + Pyruvate => AMP + H+ + Phosphoenolpyruvate + Diphosphate  (cytosol)
   Genes: WP_026962905.1

7. Vinylacetyl-CoA Delta-isomerase, EC 5.3.3.3
   Vinylacetyl-CoA <=> Crotonoyl-CoA  (cytosol)

Genes: WP_051343867.1, WP_026961423.1, WP_026962590.1, WP_026962609.1, WP_026962855.1, WP_026960960.1, WP_026961206.1, WP_026961185.1, WP_026961207.1, WP_026962905.1

Subsystem: Central Metabolism